Pathway: Pentose and glucuronate interconversions - Neobacillus oceani
KEGG pathway noce00040
Organism: Neobacillus oceani (Prokaryotes > Bacteria > Bacilli > Neobacillus)
Derived from the reference map by orthology, which does not show that the pathway is active here.
Only part of this genome's gene assignments is listed here.
Class: Metabolism > Carbohydrate metabolism

[Reactions]
  D-Glucose 1-phosphate => UDP-glucose. UTP + D-Glucose 1-phosphate <=> Diphosphate + UDP-glucose (R00289, EC 2.7.7.9). Catalysed by UTP--glucose-1-phosphate uridylyltransferase: galU (V1499_21510).
  D-Ribulose 5-phosphate <=> D-Xylulose 5-phosphate (R01529, EC 5.1.3.1). Catalysed by ribulose-phosphate 3-epimerase: rpe (V1499_09170).
